# Fgfr3
Organism: Mus musculus (translated from human by orthology)
Identifier: A0A0J9YUX1

Regulation collected from pathway and interaction resources:
1. Fgfr3 activates (majority of sources) or inhibits Fgfr3 [BioGRID, DIP, HINT, HPRD, HPRD-phos, IntAct, Kinexus, Lit-BM-17, PhosphoSite, SIGNOR, dbPTM, iPTMnet, phosphoELM; PMID 11294897, 23972473, 24120763, 10918587, 14732692, 31959966, 37286607, 38267212, 19901323, 8754806, 11827956, 29323298, 19286672]
2. Fgf1 (Fibroblast growth factor 1) activates Fgfr3 [CellCall, CellChatDB, CellPhoneDB, CellTalkDB, DIP, DLRP, Fantom5, HINT, HPRD, ICELLNET, Lit-BM-17, Ramilowski2015, SIGNOR, SPIKE, STRING, Wang, connectomeDB2020, iTALK; PMID 16597617, 10574949, 14732692, 25772309, 22244757, 9045692, 22955284, 8576175, 22298955, 17145710]
3. Fgf2 (Fibroblast growth factor 2) activates Fgfr3 [CellCall, CellChatDB, CellPhoneDB, CellTalkDB, DIP, DLRP, Fantom5, HPMR, HPRD, ICELLNET, KEGG, Ramilowski2015, SIGNOR, STRING, Wang, connectomeDB2020, iTALK; PMID 16597617, 10574949, 25772309, 8663044, 9045692, 15780951, 22298955]
4. Fgf9 (Fibroblast growth factor 9) activates Fgfr3 [CellCall, CellChatDB, CellPhoneDB, CellTalkDB, DLRP, Fantom5, HINT, HPMR, HPRD, ICELLNET, Ramilowski2015, STRING, SignaLink3, Wang, connectomeDB2020, iTALK; PMID 16597617, 10574949, 15231666, 25772309, 8576175, 23331499, 8663044]
5. Fgf8 acts on Fgfr3 [CellCall, CellChatDB, CellPhoneDB, CellTalkDB, DIP, DLRP, Fantom5, HPMR, HPRD, ICELLNET, Ramilowski2015, STRING, Wang, connectomeDB2020, iTALK; PMID 16597617, 10574949, 11486033, 25772309, 8663044, 22244757]
6. Fos (Protein c-Fos) acts on Fgfr3 [ACSN; PMID 11274345, 12738796, 16393692, 17439715, 18039929, 8545107]
7. Jun (Transcription factor Jun) acts on Fgfr3 [ACSN; PMID 11274345, 12738796, 17439715, 18039929, 20506250, 8545107]
8. Pten (Phosphatidylinositol 3,4,5-trisphosphate 3-phosphatase and dual-specificity protein phosphatase PTEN) acts on Fgfr3 [ACSN, SIGNOR; PMID 10648629, 12040186, 15584861, 16288286, 17218262, 22891331]
9. Fgf4 (Fibroblast growth factor 4) acts on Fgfr3 [CellCall, CellChatDB, CellTalkDB, DIP, DLRP, Fantom5, HPMR, HPRD, ICELLNET, Ramilowski2015, STRING, Wang, connectomeDB2020, iTALK; PMID 16597617, 11486033, 25772309, 8663044, 9045692]
10. Fgf18 (Fibroblast growth factor 18) activates Fgfr3 [CellCall, CellChatDB, CellTalkDB, DLRP, Fantom5, HPMR, HPRD, ICELLNET, Ramilowski2015, Wang, connectomeDB2020, iTALK; PMID 16597617, 10751172, 15781473, 25772309]
11. Fgf23 (Fibroblast growth factor 23) activates Fgfr3 [CellCall, CellChatDB, CellTalkDB, Cellinker, Fantom5, HINT, HPRD, ICELLNET, Ramilowski2015, Wang, connectomeDB2020, iTALK; PMID 16597617, 12032146, 25772309, 37286607]
12. Fgf5 (Fibroblast growth factor 5) acts on Fgfr3 [CellCall, CellChatDB, CellTalkDB, DIP, DLRP, Fantom5, HPRD, ICELLNET, Ramilowski2015, STRING, Wang, connectomeDB2020, iTALK; PMID 16597617, 25772309, 8663044, 9045692]
13. Spry2 (Protein sprouty homolog 2) acts on Fgfr3 [ACSN, Wang; PMID 11447289, 11997436, 15173823, 17496910]
14. Fgf17 (Fibroblast growth factor 17) activates Fgfr3 [CellCall, CellChatDB, CellPhoneDB, CellTalkDB, DLRP, Fantom5, HPRD, ICELLNET, Ramilowski2015, Wang, connectomeDB2020, iTALK; PMID 16597617, 10751172, 25772309]
15. Fgf6 (Fibroblast growth factor 6) acts on Fgfr3 [CellCall, CellChatDB, CellTalkDB, Cellinker, Fantom5, HPRD, ICELLNET, Ramilowski2015, STRING, Wang, connectomeDB2020, iTALK; PMID 16597617, 25772309, 8663044]
16. Cbl (E3 ubiquitin-protein ligase CBL) inhibits Fgfr3 [ACSN, Wang; PMID 10514377, 17635922]
17. Cblb (E3 ubiquitin-protein ligase CBL-B) inhibits Fgfr3 [ACSN, Wang; PMID 10514377, 17635922]
18. Cblc (E3 ubiquitin-protein ligase CBL-C) inhibits Fgfr3 [ACSN, Wang; PMID 10514377, 17635922]
19. Fgf15 (Fibroblast growth factor 15) activates Fgfr3 [CellCall, CellChatDB, CellTalkDB, DLRP, ICELLNET, LRdb, Ramilowski2015, Wang, connectomeDB2020, iTALK; PMID 16597617, 25772309]
20. Fgf16 (Fibroblast growth factor 16) activates Fgfr3 [CellCall, CellChatDB, CellTalkDB, DLRP, ICELLNET, LRdb, Ramilowski2015, Wang, connectomeDB2020, iTALK; PMID 16597617, 25772309]
21. Fgf20 (Fibroblast growth factor 20) activates Fgfr3 [CellCall, CellChatDB, CellPhoneDB, CellTalkDB, Cellinker, ICELLNET, LRdb, Wang, connectomeDB2020; PMID 16597617, 25772309]
22. Fgf21 (Fibroblast growth factor 21) activates Fgfr3 [CellCall, CellChatDB, CellTalkDB, Cellinker, ICELLNET, LRdb, Wang; PMID 16597617, 25772309]
23. Fgf7 (Fibroblast growth factor 7) acts on Fgfr3 [CellCall, CellTalkDB, Cellinker, DIP, Fantom5, HPRD, Ramilowski2015, STRING, Wang, connectomeDB2020, iTALK; PMID 8663044, 9045692]
24. Bgn (Biglycan) acts on Fgfr3 [ICELLNET, connectomeDB2020; PMID 25260943]
25. Epha1 (Ephrin type-A receptor 1) acts on Fgfr3 [Cellinker; PMID 26024354]
26. Epha2 (Ephrin type-A receptor 2) acts on Fgfr3 [Cellinker; PMID 26024354]
27. Epha3 acts on Fgfr3 [Cellinker; PMID 26024354]
28. Epha4 (Ephrin type-A receptor 4) acts on Fgfr3 [Cellinker, HPRD, PhosphoPoint; PMID 16365308]
29. Epha5 acts on Fgfr3 [Cellinker; PMID 26024354]
30. Epha7 (Ephrin type-A receptor 7) acts on Fgfr3 [Cellinker; PMID 26024354]
31. Fgf11 (Fibroblast growth factor 11) acts on Fgfr3 [CellTalkDB, DLRP, LRdb, Wang, iTALK; PMID 16597617]
32. Fgf12 (Fibroblast growth factor 12) acts on Fgfr3 [CellTalkDB, DLRP, LRdb, Wang, iTALK; PMID 16597617]
33. Fgf13 (Fibroblast growth factor 13) acts on Fgfr3 [CellTalkDB, DLRP, LRdb, Wang, iTALK; PMID 16597617]
34. Fgf14 acts on Fgfr3 [CellTalkDB, DLRP, LRdb, Wang, iTALK; PMID 16597617]
35. Fgf3 acts on Fgfr3 [CellCall, CellTalkDB, Cellinker, Fantom5, HPRD, Ramilowski2015, STRING, Wang, connectomeDB2020, iTALK; PMID 8663044]
36. Hsp90aa1 (Heat shock protein HSP 90-alpha) acts on Fgfr3 [CellTalkDB, Cellinker, Fantom5, Ramilowski2015, connectomeDB2020, iTALK, talklr; PMID 21487019]
37. Il1rapl2 (X-linked interleukin-1 receptor accessory protein-like 2) acts on Fgfr3 [Cellinker, ICELLNET, Wojtowicz2020; PMID 32822567]
38. Kl (Klotho) activates Fgfr3 [CellChatDB-cofactors, HINT; PMID 37286607]
39. Signalling regulators without a cited paper, each activates Fgfr3: Bmp2, Fgf22, Sdc2 [Wang]; Klb [CellChatDB-cofactors]
40. Signalling regulators without a cited paper, each inhibits Fgfr3: Cbx4, Itch, Mapk1, Mapk3, Mdm2, Nedd4, Nedd4l, Rnf41, Smurf1, Smurf2, Src, Traf6, Wwp1 [Wang]; Il17rd [CellChatDB-cofactors]
41. Signalling regulators without a cited paper, each acts on Fgfr3: Fgf10 [DLRP, Wang, iTALK]
42. Runx2 (Runt-related transcription factor 2) induces transcription of Fgfr3 [ExTRI, GEREDB, NTNU.Curated; PMID 19259985]
43. Sp1 induces transcription of Fgfr3 [HOCOMOCO, TRRUST, DoRothEA confidence C; PMID 22334592]
44. Sp3 (Transcription factor Sp3) induces transcription of Fgfr3 [JASPAR, TRRUST, DoRothEA confidence C; PMID 22334592]
45. Sp4 induces transcription of Fgfr3 [TRRUST, DoRothEA confidence D; PMID 22334592]
46. Srf (Serum response factor) induces transcription of Fgfr3 [ExTRI, NTNU.Curated; PMID 14563937]
47. Stat1 represses transcription of Fgfr3 [PAZAR, TRRUST, DoRothEA confidence A; PMID 16410555]
48. Transcription factors without a cited paper, each regulates transcription of Fgfr3: Egr1 [ENCODE-distal, PAZAR, ReMap, RegNetwork, TRED, DoRothEA confidence A]
49. Binding partners, no direction known: Cdc37 [HINT, IntAct, Lit-BM-17; PMID 33961781, 25036637, 21487019]; Hsp90ab1 [IntAct, Lit-BM-17; PMID 22939624, 21487019]; Radil [HPRD, SPIKE; PMID 16169070]